Lipoprotein biosynthesis (diacylglyceryl transfer) in Agromyces kandeliae

Class: Protein modification. Proteins placed by automatic annotation (unreviewed entries).

Member: phosphatidylglycerol--prolipoprotein diacylglyceryl transferase (EC 2.5.1.145). Genes: lgt (GJR97_14610, A0A6L5R603)
  L-cysteinyl-[prolipoprotein] + a 1,2-diacyl-sn-glycero-3-phospho-(1'-sn-glycerol) = an S-1,2-diacyl-sn-glyceryl-L-cysteinyl-[prolipoprotein] + sn-glycerol 1-phosphate + H(+) [RHEA:56712]
